Chorismate biosynthesis in Prevotella corporis

Class: Metabolic intermediate biosynthesis. Proteins placed by automatic annotation (unreviewed entries).

Sub-pathway: chorismate from D-erythrose 4-phosphate and phosphoenolpyruvate
Step 3 of 7: 3-dehydroquinate dehydratase (EC 4.2.1.10). Genes: aroQ (HMPREF3226_01391, A0A133Q9L0)
  3-dehydroquinate = 3-dehydroshikimate + H2O [RHEA:21096]
Step 5 of 7: shikimate kinase (EC 2.7.1.71). Genes: aroK (HMPREF3226_00699, A0A133QHJ4)
  shikimate + ATP = 3-phosphoshikimate + ADP + H(+) [RHEA:13121]
Step 6 of 7: 3-phosphoshikimate 1-carboxyvinyltransferase (EC 2.5.1.19). Genes: aroA (HMPREF3226_00134, A0A133QQJ1)
  3-phosphoshikimate + phosphoenolpyruvate = 5-O-(1-carboxyvinyl)-3-phosphoshikimate + phosphate [RHEA:21256]
Step 7 of 7: chorismate synthase (EC 4.2.3.5). Genes: aroC (HMPREF3226_00499, A0A133QJS8)
  5-O-(1-carboxyvinyl)-3-phosphoshikimate = chorismate + phosphate [RHEA:21020]
